EMBL GEMs Bizionia argentinensis JUB59: Histidine metabolism
Organism: Bizionia argentinensis JUB59
15 reactions and 12 genes.
The model file names no subsystems; reactions are grouped by the subsystem or pathway that their identifiers have in BiGG, VMH, KEGG or MetaCyc, so a group may be only a fragment of its pathway.

1. Allantoate amidinohydrolase  reversible, EC 3.5.3.4
   Allantoate + H2O ⇌ (-)-Ureidoglycolate + Urea  (cytosol)

2. Phosphoribosylpyrophosphate synthetase, EC 2.7.6.1
   ATP + Alpha-D-Ribose 5-phosphate ⇌ AMP + H+ + 5-Phospho-alpha-D-ribose 1-diphosphate  (cytosol)
   Genes: WP_008636726.1

3. ATP phosphoribosyltransferase, EC 2.4.2.17
   ATP + 5-Phospho-alpha-D-ribose 1-diphosphate → Diphosphate + 1-(5-Phosphoribosyl)-ATP  (cytosol)
   Genes: WP_008634694.1

4. Phosphoribosyl-ATP pyrophosphatase, EC 3.6.1.31
   H2O + 1-(5-Phosphoribosyl)-ATP → H+ + Diphosphate + 1-(5-Phosphoribosyl)-AMP  (cytosol)
   Genes: WP_008634650.1 or WP_008634698.1

5. Phosphoribosyl-AMP cyclohydrolase, EC 3.5.4.19
   H2O + 1-(5-Phosphoribosyl)-AMP → 1-(5-Phosphoribosyl)-5-[(5-phosphoribosylamino)methylideneamino]imidazole-4-carboxamide  (cytosol)
   Genes: WP_008634650.1 or WP_008634698.1

6. 1-(5-phosphoribosyl)-5-[(5-phosphoribosylamino)methylideneamino)imidazole-4-carboxamide isomerase, EC 5.3.1.16
   1-(5-Phosphoribosyl)-5-[(5-phosphoribosylamino)methylideneamino]imidazole-4-carboxamide ⇌ 5-[(5-phospho-1-deoxyribulos-1-ylamino)methylideneamino]-1-(5-phosphoribosyl)imidazole-4-carboxamide  (cytosol)
   Genes: WP_008634229.1

7. Imidazole-glycerol-3-phosphate synthase, EC 4.1.3.-
   L-Glutamine + 5-[(5-phospho-1-deoxyribulos-1-ylamino)methylideneamino]-1-(5-phosphoribosyl)imidazole-4-carboxamide → 5-Amino-1-(5-Phospho-D-ribosyl)imidazole-4-carboxamide + D-erythro-1-(Imidazol-4-yl)glycerol 3-phosphate + L-Glutamate + H+  (cytosol)
   Genes: WP_008634169.1

8. Imidazoleglycerol-phosphate dehydratase, EC 4.2.1.19
   D-erythro-1-(Imidazol-4-yl)glycerol 3-phosphate → H2O + 3-(Imidazol-4-yl)-2-oxopropyl phosphate  (cytosol)
   Genes: WP_008634219.1

9. Histidinol-phosphate transaminase, EC 2.6.1.9
   L-Glutamate + 3-(Imidazol-4-yl)-2-oxopropyl phosphate → 2-Oxoglutarate + L-Histidinol phosphate  (cytosol)
   Genes: WP_008634541.1

10. Histidinol-phosphatase, EC 3.1.3.15
   H2O + L-Histidinol phosphate → L-Histidinol + Phosphate  (cytosol)
   Genes: WP_008634219.1

11. Histidinol dehydrogenase, EC 1.1.1.23
   H2O + L-Histidinol + 2 NAD+ → 3 H+ + L-Histidine + 2 NADH  (cytosol)
   Genes: WP_008634698.1

12. Histidase r, EC 4.3.1.3
   L-Histidine → Ammonium + Urocanate  (cytosol)
   Genes: WP_008639889.1

13. Urocanase, EC 4.2.1.49
   H2O + Urocanate → 4-Imidazolone-5-propanoate  (cytosol)
   Genes: WP_008634903.1

14. Imidazolonepropionase, EC 3.5.2.7
   H2O + 4-Imidazolone-5-propanoate → H+ + N-Formimidoyl-L-glutamate  (cytosol)
   Genes: WP_008634525.1

15. Formimidoylglutamase, EC 3.5.3.8
   H+ + H2O + N-Formimidoyl-L-glutamate → L-Glutamate + Formamide  (cytosol)
   Genes: WP_008634222.1

Genes: WP_008634694.1, WP_008634222.1, WP_008639889.1, WP_008634698.1, WP_008634219.1, WP_008634541.1, WP_008634169.1, WP_008634525.1, WP_008634650.1, WP_008634229.1, WP_008636726.1, WP_008634903.1